Glycerophospholipid metabolism - Paenibacillus ihbetae
KEGG pathway pib00564
Organism: Paenibacillus ihbetae (Prokaryotes > Bacteria > Bacilli > Paenibacillus)
Genes are placed on KEGG's reference pathway by orthology. The organism may not use every step.
Only part of this genome's gene assignments is listed here.
Class: Metabolism > Lipid metabolism

Phosphatidylethanolamine (PE) biosynthesis, PA => PS => PE (module M00093, complete in this genome)
(1) Phosphatidate => CDP-diacylglycerol. CTP + Phosphatidate <=> Diphosphate + CDP-diacylglycerol (R01799, EC 2.7.7.41). Catalysed by phosphatidate cytidylyltransferase: BBD41_24760.
(2) CDP-diacylglycerol => Phosphatidylserine. CDP-diacylglycerol + L-Serine <=> CMP + Phosphatidylserine (R01800, EC 2.7.8.8). Catalysed by CDP-diacylglycerol---serine O-phosphatidyltransferase: BBD41_17215.
(3) Phosphatidylserine => Phosphatidylethanolamine. Phosphatidylserine <=> Phosphatidylethanolamine + CO2 (R02055, EC 4.1.1.65). Catalysed by phosphatidylserine decarboxylase: BBD41_19055.

Further reactions
* 1,2-Diacyl-sn-glycerol => Phosphatidate. ATP + 1,2-Diacyl-sn-glycerol <=> ADP + Phosphatidate (R02240, EC 2.7.1.107). Catalysed by diacylglycerol kinase (ATP): BBD41_10000.
* sn-Glycero-3-phosphocholine => sn-Glycerol 3-phosphate + Choline. sn-Glycero-3-phosphocholine + H2O <=> Choline + sn-Glycerol 3-phosphate (R01030, EC 3.1.4.46). Catalysed by glycerophosphoryl diester phosphodiesterase: BBD41_06685, BBD41_10850, BBD41_12220, BBD41_15075, BBD41_22310, BBD41_24145.
* sn-Glycerol 3-phosphate <=> Glycerone phosphate. sn-Glycerol 3-phosphate + NAD+ <=> Glycerone phosphate + NADH + H+ (R00842, EC 1.1.1.94). Catalysed by glycerol-3-phosphate dehydrogenase (NAD(P)+): BBD41_04165.
* 1-Acyl-sn-glycerol 3-phosphate => Phosphatidate. Phosphatidate + CoA <=> 1-Acyl-sn-glycerol 3-phosphate + Acyl-CoA (R02241, EC 2.3.1.51). Catalysed by 1-acyl-sn-glycerol-3-phosphate acyltransferase: BBD41_04185.
* Glycerone phosphate => sn-Glycerol 1-phosphate. sn-Glycerol 1-phosphate + NAD+ <=> Glycerone phosphate + NADH + H+ (R05679, EC 1.1.1.261). Catalysed by glycerol-1-phosphate dehydrogenase [NAD(P)+]: BBD41_06660, BBD41_10845.
* Glycerone phosphate => sn-Glycerol 1-phosphate. sn-Glycerol 1-phosphate + NADP+ <=> Glycerone phosphate + NADPH + H+ (R05680, EC 1.1.1.261). Catalysed by glycerol-1-phosphate dehydrogenase [NAD(P)+]: BBD41_06660, BBD41_10845.
* sn-Glycerol 3-phosphate <=> Glycerone phosphate. sn-Glycerol 3-phosphate + NADP+ <=> Glycerone phosphate + NADPH + H+ (R00844, EC 1.1.1.94). Catalysed by glycerol-3-phosphate dehydrogenase (NAD(P)+): BBD41_04165.
* sn-Glycerol 3-phosphate <=> Glycerone phosphate. sn-Glycerol 3-phosphate + FAD <=> Glycerone phosphate + FADH2 (R00848, EC 1.1.5.3). Catalysed by glycerol-3-phosphate dehydrogenase: BBD41_22110, BBD41_24065.
* sn-Glycerol 3-phosphate => 1-Acyl-sn-glycerol 3-phosphate. Acyl phosphate + sn-Glycerol 3-phosphate <=> 1-Acyl-sn-glycerol 3-phosphate + Orthophosphate (R12241, EC 2.3.1.275). Catalysed by acyl phosphate:glycerol-3-phosphate acyltransferase: BBD41_04170.
* sn-Glycero-3-phosphoethanolamine => Ethanolamine + sn-Glycerol 3-phosphate. sn-Glycero-3-phosphoethanolamine + H2O <=> Ethanolamine + sn-Glycerol 3-phosphate (R01470, EC 3.1.4.46). Catalysed by glycerophosphoryl diester phosphodiesterase: BBD41_06685, BBD41_10850, BBD41_12220, BBD41_15075, BBD41_22310, BBD41_24145.
* CDP-diacylglycerol => Phosphatidylglycerophosphate. CDP-diacylglycerol + sn-Glycerol 3-phosphate <=> CMP + Phosphatidylglycerophosphate (R01801, EC 2.7.8.5). Catalysed by CDP-diacylglycerol---glycerol-3-phosphate 3-phosphatidyltransferase: BBD41_23360, BBD41_24960.
* Phosphatidylglycerophosphate => Phosphatidylglycerol. Phosphatidylglycerophosphate + H2O <=> Phosphatidylglycerol + Orthophosphate (R02029, EC 3.1.3.27). Catalysed by phosphatidylglycerophosphatase: BBD41_01185, BBD41_06360.

Modules complete in this genome
* Phosphatidylethanolamine (PE) biosynthesis, PA => PS => PE (M00093)
